# Cellular respiration > oxidative phosphorylation > NADH dehydrogenase complex > non-core modules > beta subcomplex > component NDUFB8

Organism: Amborella trichopoda
Source: MapMan bin assignment (PLAZA 5.0)

Genes assigned to this bin (1):
- ATR0105G007

Identifier: 2.4.1.4.2.6
Parent bin: Cellular respiration > oxidative phosphorylation > NADH dehydrogenase complex > non-core modules > beta subcomplex
